Type IV secretion system in Salimicrobium jeotgali MJ3

Genome GCF_001685435.2 (Bacilli); 2 of 18 orthologous groups present.

- VirB4, Type IV secretion system ATPase VirB4 (COG3451): AAV35_RS11545 (WP_008590586.1, 640 aa)
- VirD4, Type IV secretion/DNA transfer system ATPase VirD4/TraG/TraD (COG3505): AAV35_RS11570 (WP_008590595.1, 829 aa)
Not found in this genome: VirB1 (COG6031), VirB2 (COG3838), VirB3 (COG3702), VirB5 (COG6032), VirB6 (COG3704), VirB7 (COG6033), VirB8 (COG3736), VirB9 (COG3504), VirB10 (COG2948), VirB11 (COG0630), VirD2 (COG3843), VirJ (COG3946), TraF (COG4959), TrbD (COG5268), TrbF (COG3701), TrbL (COG3846)
